480036.3 (emmamglass/ProbioticsAndWomensHealth): Fatty acid biosynthesis
Organism: Nocardia blacklockiae
44 reactions and 100 genes.
The model file names no subsystems; reactions are grouped by the subsystem or pathway that their identifiers have in BiGG, VMH, KEGG or MetaCyc, so a group may be only a fragment of its pathway.
Identifiers like bxe:Bxe_B2694 are KEGG genes, often of other species, which seem to stand in for this genome's matching genes.

1. (3R)-3-Hydroxypalmitoyl-[acyl-carrier-protein]:NADP+ oxidoreductase (rxn31257_c), EC 1.1.1.100, 2.3.1.85, 2.3.1.86
   R-3-hydroxypalmitoyl-acyl-carrierprotein- + NADP + 2 H+ <-> 3-oxohexadecanoyl-acp + NADPH  (cytosol)
   Genes: bxe:Bxe_B2694 or mlo:mlr1583 or bic:LMTR13_35065 or cauf:CSW63_11770 or asr:WL1483_2769 or rad:CO657_03845 or agd:FRZ59_10790 or nsl:BOX37_21985 or bli:BL03119 or nno:NONO_c43100 or rrz:CS378_14535 or sphd:HY78_26645 or kphy:AOZ06_42165 or nsr:NS506_04393 or mnv:MNVI_06170 or mthn:4412656_03540 or sacg:FDZ84_28290 or nno:NONO_c05140 or hjo:AY555_05860 or asd:AS9A_3620 or nno:NONO_c33490 or ntp:CRH09_39110 or sbh:SBI_02687 or nfr:ERS450000_05582 or dwd:DSCW_59070 or pko:PKOR_18575 or ntp:CRH09_19940 or pdu:PDUR_25715 or smaf:D781_0567 or ntp:CRH09_38465 or gma:AciX8_1143 or amd:AMED_4941 or nno:NONO_c20490 or nno:NONO_c23190 or nfr:ERS450000_01504 or ntp:CRH09_24595 or psty:BFS30_06510 or bfm:BP422_06270 or sma:SAVERM_7259 or mkn:MKAN_15770 or rey:O5Y_23490 or mmes:MMSR116_26505 or kphy:AOZ06_24610 or nfr:ERS450000_00627 or ntp:CRH09_08550 or nmk:CHR53_22240 or meu:ACJ67_08660 or scya:EJ357_06930 or dwd:DSCW_59060 or ndk:I601_0570

2. 3-oxoacyl-[acyl-carrier-protein] synthase (rxn31276_c), EC 2.3.1.179, 2.3.1.180, 2.3.1.41
   Myristoyl-ACP + Malonyl-acyl-carrierprotein- <-> CO2 + 3-oxohexadecanoyl-acp + ACP  (cytosol)
   Genes: nah:F5544_31995 or nah:F5544_16225 or asd:AS9A_3620 or acta:C1701_06050 or msm:MSMEG_1204 or bgd:bgla_1p0620 or psuu:Psuf_066890 or ntp:CRH09_08550

3. 3-oxo-hexanoyl-[acyl-carrier protein] synthase (rxn38482_c), EC 2.3.1.179, 2.3.1.180, 2.3.1.41
   Butyryl-ACP + Malonyl-acyl-carrierprotein- <-> CO2 + 3-Oxohexanoyl-[acp] + ACP  (cytosol)
   Genes: nah:F5544_31995 or nah:F5544_16225 or asd:AS9A_3620 or acta:C1701_06050 or msm:MSMEG_1204 or bgd:bgla_1p0620 or psuu:Psuf_066890 or ntp:CRH09_08550

4. 3-Hydroxyhexanoyl-[Acyl-Carrier Protein] Reductase (rxn38484_c), EC 1.1.1.100, 2.3.1.85, 2.3.1.86
   D-3-Hydroxyhexanoyl-[acp] + NADP <-> 3-Oxohexanoyl-[acp] + NADPH  (cytosol)
   Genes: bxe:Bxe_B2694 or mlo:mlr1583 or bic:LMTR13_35065 or cauf:CSW63_11770 or asr:WL1483_2769 or rad:CO657_03845 or agd:FRZ59_10790 or nsl:BOX37_21985 or bli:BL03119 or nno:NONO_c43100 or rrz:CS378_14535 or sphd:HY78_26645 or kphy:AOZ06_42165 or nsr:NS506_04393 or mnv:MNVI_06170 or mthn:4412656_03540 or sacg:FDZ84_28290 or nno:NONO_c05140 or hjo:AY555_05860 or asd:AS9A_3620 or nno:NONO_c33490 or ntp:CRH09_39110 or sbh:SBI_02687 or nfr:ERS450000_05582 or dwd:DSCW_59070 or pko:PKOR_18575 or ntp:CRH09_19940 or pdu:PDUR_25715 or smaf:D781_0567 or ntp:CRH09_38465 or gma:AciX8_1143 or amd:AMED_4941 or nno:NONO_c20490 or nno:NONO_c23190 or nfr:ERS450000_01504 or ntp:CRH09_24595 or psty:BFS30_06510 or bfm:BP422_06270 or sma:SAVERM_7259 or mkn:MKAN_15770 or rey:O5Y_23490 or mmes:MMSR116_26505 or kphy:AOZ06_24610 or nfr:ERS450000_00627 or ntp:CRH09_08550 or nmk:CHR53_22240 or meu:ACJ67_08660 or scya:EJ357_06930 or dwd:DSCW_59060 or ndk:I601_0570

5. 3-oxo-decanoyl-[acyl-carrier protein] synthase (rxn38486_c), EC 2.3.1.179, 2.3.1.180, 2.3.1.41
   Octanoyl-ACP + Malonyl-acyl-carrierprotein- <-> CO2 + 3-oxodecanoyl-acp + ACP  (cytosol)
   Genes: nah:F5544_31995 or nah:F5544_16225 or asd:AS9A_3620 or acta:C1701_06050 or msm:MSMEG_1204 or bgd:bgla_1p0620 or psuu:Psuf_066890 or ntp:CRH09_08550

6. (3R)-3-Hydroxydecanoyl-[acyl-carrier-protein]:NADP+ oxidoreductase (rxn31255_c), EC 1.1.1.100, 2.3.1.85, 2.3.1.86
   (R)-3-Hydroxydecanoyl-[acyl-carrier protein] + NADP <-> 3-oxodecanoyl-acp + NADPH + H+  (cytosol)
   Genes: bxe:Bxe_B2694 or mlo:mlr1583 or bic:LMTR13_35065 or cauf:CSW63_11770 or asr:WL1483_2769 or rad:CO657_03845 or agd:FRZ59_10790 or nsl:BOX37_21985 or bli:BL03119 or nno:NONO_c43100 or rrz:CS378_14535 or sphd:HY78_26645 or kphy:AOZ06_42165 or nsr:NS506_04393 or mnv:MNVI_06170 or mthn:4412656_03540 or sacg:FDZ84_28290 or nno:NONO_c05140 or hjo:AY555_05860 or asd:AS9A_3620 or nno:NONO_c33490 or ntp:CRH09_39110 or sbh:SBI_02687 or nfr:ERS450000_05582 or dwd:DSCW_59070 or pko:PKOR_18575 or ntp:CRH09_19940 or pdu:PDUR_25715 or smaf:D781_0567 or ntp:CRH09_38465 or gma:AciX8_1143 or amd:AMED_4941 or nno:NONO_c20490 or nno:NONO_c23190 or nfr:ERS450000_01504 or ntp:CRH09_24595 or psty:BFS30_06510 or bfm:BP422_06270 or sma:SAVERM_7259 or mkn:MKAN_15770 or rey:O5Y_23490 or mmes:MMSR116_26505 or kphy:AOZ06_24610 or nfr:ERS450000_00627 or ntp:CRH09_08550 or nmk:CHR53_22240 or meu:ACJ67_08660 or scya:EJ357_06930 or dwd:DSCW_59060 or ndk:I601_0570

7. Beta-Ketoacyl-Acp Synthetase (rxn38490_c), EC 2.3.1.179, 2.3.1.180, 2.3.1.41
   Dodecanoyl-ACP + Malonyl-acyl-carrierprotein- <-> CO2 + 3-oxotetradecanoyl-acp + ACP  (cytosol)
   Genes: nah:F5544_31995 or nah:F5544_16225 or asd:AS9A_3620 or acta:C1701_06050 or msm:MSMEG_1204 or bgd:bgla_1p0620 or psuu:Psuf_066890 or ntp:CRH09_08550

8. 3-Oxo-Meristoyl-[Acyl-Carrier Protein] Reductase (rxn38492_c), EC 1.1.1.100, 2.3.1.85, 2.3.1.86
   HMA + NADP <-> 3-oxotetradecanoyl-acp + NADPH  (cytosol)
   Genes: bxe:Bxe_B2694 or mlo:mlr1583 or bic:LMTR13_35065 or cauf:CSW63_11770 or asr:WL1483_2769 or rad:CO657_03845 or agd:FRZ59_10790 or nsl:BOX37_21985 or bli:BL03119 or nno:NONO_c43100 or rrz:CS378_14535 or sphd:HY78_26645 or kphy:AOZ06_42165 or nsr:NS506_04393 or mnv:MNVI_06170 or mthn:4412656_03540 or sacg:FDZ84_28290 or nno:NONO_c05140 or hjo:AY555_05860 or asd:AS9A_3620 or nno:NONO_c33490 or ntp:CRH09_39110 or sbh:SBI_02687 or nfr:ERS450000_05582 or dwd:DSCW_59070 or pko:PKOR_18575 or ntp:CRH09_19940 or pdu:PDUR_25715 or smaf:D781_0567 or ntp:CRH09_38465 or gma:AciX8_1143 or amd:AMED_4941 or nno:NONO_c20490 or nno:NONO_c23190 or nfr:ERS450000_01504 or ntp:CRH09_24595 or psty:BFS30_06510 or bfm:BP422_06270 or sma:SAVERM_7259 or mkn:MKAN_15770 or rey:O5Y_23490 or mmes:MMSR116_26505 or kphy:AOZ06_24610 or nfr:ERS450000_00627 or ntp:CRH09_08550 or nmk:CHR53_22240 or meu:ACJ67_08660 or scya:EJ357_06930 or dwd:DSCW_59060 or ndk:I601_0570

9. 3-oxo-octanoyl-[acyl-carrier protein] synthase (rxn38485_c), EC 2.3.1.179, 2.3.1.180, 2.3.1.41
   Hexanoyl-ACP + H+ + Malonyl-acyl-carrierprotein- <-> CO2 + 3-oxooctanoyl-acp + ACP  (cytosol)
   Genes: nah:F5544_31995 or nah:F5544_16225 or asd:AS9A_3620 or acta:C1701_06050 or msm:MSMEG_1204 or bgd:bgla_1p0620 or psuu:Psuf_066890 or ntp:CRH09_08550

10. (3R)-3-Hydroxyoctanoyl-[acyl-carrier-protein]:NADP+ oxidoreductase (rxn31256_c), EC 1.1.1.100, 2.3.1.85, 2.3.1.86
   (R)-3-Hydroxyoctanoyl-[acyl-carrier protein] + NADP <-> 3-oxooctanoyl-acp + NADPH + H+  (cytosol)
   Genes: bxe:Bxe_B2694 or mlo:mlr1583 or bic:LMTR13_35065 or cauf:CSW63_11770 or asr:WL1483_2769 or rad:CO657_03845 or agd:FRZ59_10790 or nsl:BOX37_21985 or bli:BL03119 or nno:NONO_c43100 or rrz:CS378_14535 or sphd:HY78_26645 or kphy:AOZ06_42165 or nsr:NS506_04393 or mnv:MNVI_06170 or mthn:4412656_03540 or sacg:FDZ84_28290 or nno:NONO_c05140 or hjo:AY555_05860 or asd:AS9A_3620 or nno:NONO_c33490 or ntp:CRH09_39110 or sbh:SBI_02687 or nfr:ERS450000_05582 or dwd:DSCW_59070 or pko:PKOR_18575 or ntp:CRH09_19940 or pdu:PDUR_25715 or smaf:D781_0567 or ntp:CRH09_38465 or gma:AciX8_1143 or amd:AMED_4941 or nno:NONO_c20490 or nno:NONO_c23190 or nfr:ERS450000_01504 or ntp:CRH09_24595 or psty:BFS30_06510 or bfm:BP422_06270 or sma:SAVERM_7259 or mkn:MKAN_15770 or rey:O5Y_23490 or mmes:MMSR116_26505 or kphy:AOZ06_24610 or nfr:ERS450000_00627 or ntp:CRH09_08550 or nmk:CHR53_22240 or meu:ACJ67_08660 or scya:EJ357_06930 or dwd:DSCW_59060 or ndk:I601_0570

11. Acetoacetyl-[Acyl-Carrier Protein] Synthase (rxn37965_c), EC 2.3.1.179, 2.3.1.180, 2.3.1.41
   Acetyl-ACP + Malonyl-acyl-carrierprotein- <-> CO2 + Acetoacetyl-ACP + ACP  (cytosol)
   Genes: nah:F5544_31995 or nah:F5544_16225 or asd:AS9A_3620 or acta:C1701_06050 or msm:MSMEG_1204 or bgd:bgla_1p0620 or psuu:Psuf_066890 or ntp:CRH09_08550

12. (3R)-3-Hydroxybutanoyl-[acyl-carrier protein]:NADP+ oxidoreductase (rxn31254_c), EC 1.1.1.100, 2.3.1.85, 2.3.1.86
   (R)-3-Hydroxybutanoyl-[acyl-carrier protein] + NADP <-> Acetoacetyl-ACP + NADPH  (cytosol)
   Genes: bxe:Bxe_B2694 or mlo:mlr1583 or bic:LMTR13_35065 or cauf:CSW63_11770 or asr:WL1483_2769 or rad:CO657_03845 or agd:FRZ59_10790 or nsl:BOX37_21985 or bli:BL03119 or nno:NONO_c43100 or rrz:CS378_14535 or sphd:HY78_26645 or kphy:AOZ06_42165 or nsr:NS506_04393 or mnv:MNVI_06170 or mthn:4412656_03540 or sacg:FDZ84_28290 or nno:NONO_c05140 or hjo:AY555_05860 or asd:AS9A_3620 or nno:NONO_c33490 or ntp:CRH09_39110 or sbh:SBI_02687 or nfr:ERS450000_05582 or dwd:DSCW_59070 or pko:PKOR_18575 or ntp:CRH09_19940 or pdu:PDUR_25715 or smaf:D781_0567 or ntp:CRH09_38465 or gma:AciX8_1143 or amd:AMED_4941 or nno:NONO_c20490 or nno:NONO_c23190 or nfr:ERS450000_01504 or ntp:CRH09_24595 or psty:BFS30_06510 or bfm:BP422_06270 or sma:SAVERM_7259 or mkn:MKAN_15770 or rey:O5Y_23490 or mmes:MMSR116_26505 or kphy:AOZ06_24610 or nfr:ERS450000_00627 or ntp:CRH09_08550 or nmk:CHR53_22240 or meu:ACJ67_08660 or scya:EJ357_06930 or dwd:DSCW_59060 or ndk:I601_0570

13. 3-oxo-dodecanoyl-[acyl-carrier protein] synthase (rxn38487_c), EC 2.3.1.179, 2.3.1.180, 2.3.1.41
   Decanoyl-ACP + Malonyl-acyl-carrierprotein- <-> CO2 + 3-oxododecanoyl-acp + ACP  (cytosol)
   Genes: nah:F5544_31995 or nah:F5544_16225 or asd:AS9A_3620 or acta:C1701_06050 or msm:MSMEG_1204 or bgd:bgla_1p0620 or psuu:Psuf_066890 or ntp:CRH09_08550

14. 3-Oxo-Dodecanoyl-[Acyl-Carrier Protein] Reductase (rxn38489_c), EC 1.1.1.100, 2.3.1.85, 2.3.1.86
   D-3-Hydroxydodecanoyl-[acp] + NADP <-> 3-oxododecanoyl-acp + NADPH  (cytosol)
   Genes: bxe:Bxe_B2694 or mlo:mlr1583 or bic:LMTR13_35065 or cauf:CSW63_11770 or asr:WL1483_2769 or rad:CO657_03845 or agd:FRZ59_10790 or nsl:BOX37_21985 or bli:BL03119 or nno:NONO_c43100 or rrz:CS378_14535 or sphd:HY78_26645 or kphy:AOZ06_42165 or nsr:NS506_04393 or mnv:MNVI_06170 or mthn:4412656_03540 or sacg:FDZ84_28290 or nno:NONO_c05140 or hjo:AY555_05860 or asd:AS9A_3620 or nno:NONO_c33490 or ntp:CRH09_39110 or sbh:SBI_02687 or lkm:EFP84_19320 or nfr:ERS450000_05582 or dwd:DSCW_59070 or pko:PKOR_18575 or ntp:CRH09_19940 or pdu:PDUR_25715 or smaf:D781_0567 or ntp:CRH09_38465 or gma:AciX8_1143 or amd:AMED_4941 or nno:NONO_c20490 or nno:NONO_c23190 or nfr:ERS450000_01504 or ntp:CRH09_24595 or psty:BFS30_06510 or bfm:BP422_06270 or sma:SAVERM_7259 or mkn:MKAN_15770 or rey:O5Y_23490 or mmes:MMSR116_26505 or kphy:AOZ06_24610 or nfr:ERS450000_00627 or ntp:CRH09_08550 or nmk:CHR53_22240 or meu:ACJ67_08660 or scya:EJ357_06930 or dwd:DSCW_59060 or ndk:I601_0570

15. 3-Oxoacyl-[Acyl-Carrier-Protein] Synthase Homolog (rxn30096_c), EC 2.3.1.-, 2.3.1.179, 2.3.1.41
   hexadecanoyl-acp + H+ + Malonyl-acyl-carrierprotein- <-> 3-Oxostearoyl-[acp] + CO2 + ACP  (cytosol)
   Genes: nah:F5544_31995 or nah:F5544_16225 or asd:AS9A_3620 or acta:C1701_06050 or msm:MSMEG_1204 or bgd:bgla_1p0620 or psuu:Psuf_066890 or ntp:CRH09_08550

16. Fatty-Acyl-Acp Hydrolase (N-C8:0) (rxn34727_c), EC 3.1.2.-, 3.1.2.14
   H2O + Octanoyl-ACP <-> octanoate + H+ + ACP  (cytosol)
   Genes: psuu:Psuf_018850 or lfb:C1X05_14395 or deu:DBW_2549 or taz:TREAZ_2032

17. Fatty-Acyl-Acp Hydrolase (N-C10:0) (rxn34719_c), EC 3.1.2.-, 3.1.2.14
   H2O + Decanoyl-ACP <-> Decanoate + H+ + ACP  (cytosol)
   Genes: psuu:Psuf_018850 or lfb:C1X05_14395 or deu:DBW_2549 or taz:TREAZ_2032

18. 3.1.2.21-RXN (rxn37968_c), EC 3.1.2.14
   H2O + Dodecanoyl-ACP <-> ddca + H+ + ACP  (cytosol)
   Genes: psuu:Psuf_018850 or lfb:C1X05_14395 or deu:DBW_2549 or taz:TREAZ_2032

19. FabD (rxn30156_c), EC 2.3.1.39, 2.3.1.85, 2.3.1.86
   H+ + Malonyl-CoA + ACP <-> CoA + Malonyl-acyl-carrierprotein-  (cytosol)
   Genes: asd:AS9A_3620 or lkm:EFP84_19320 or nno:NONO_c04040 or nfa:NFA_16150 or ntp:CRH09_08550

20. 3-oxoacyl-[acyl-carrier-protein] synthase III, beta-ketoacyl-ACP synthase III / 3-ketoacyl-acyl carrier protein synthase III (KAS III) (rxn31225_c), EC 2.3.1.179, 2.3.1.180, 2.3.1.38
   Acetyl-CoA + ACP <-> CoA + Acetyl-ACP  (cytosol)
   Genes: asd:AS9A_3620 or lkm:EFP84_19320 or ntp:CRH09_08550

21. Oleoyl-[acyl-carrier-protein] hydrolase (rxn06033_c), EC 2.3.1.85, 3.1.2.14
   H2O + hexadecanoyl-acp <-> Palmitate + ACP  (cytosol)

22. Acyl-Coenzyme A Ligase (rxn37337_c), EC 6.2.1.3
   Palmitate + ATP + CoA -> PPi + AMP + H+ + Palmitoyl-CoA  (cytosol)
   Genes: gru:GCWB2_17785 or rcr:NCTC10994_02945 or nno:NONO_c63780 or euz:DVS28_a4760 or actw:F7P10_38185 or ntp:CRH09_03505 or fre:Franean1_2941 or mva:Mvan_0943 or nno:NONO_c36190 or css:Cst_c16740 or bli:BL01325 or actw:F7P10_04615 or nno:NONO_c38320 or nod:FOH10_15545 or bih:BIP78_0260 or smd:Smed_4336 or mpa:MAP_3601 or pset:THL1_3625 or fre:Franean1_3706 or bxe:Bxe_C0867 or aoi:AORI_6599 or ntp:CRH09_19205 or mshg:MSG_00411 or pcay:FRD00_02415 or bgm:CAL15_20670 or nno:NONO_c63950 or ntp:CRH09_17260 or cai:Caci_4379 or sil:SPO3003 or mgi:Mflv_0027

23. ACCOACr (rxn38011_c), EC 6.4.1.2
   ATP + Acetyl-CoA + H2CO3 -> Malonyl-CoA + ADP + Phosphate + H+  (cytosol)
   Genes: ntp:CRH09_36280 or lfr:LC40_0226 or ntp:CRH09_11625 or nno:NONO_c13920 or fal:FRAAL3198 or ntp:CRH09_06545

24. Fatty-Acid Synthase (rxn31323_c), EC 2.3.1.85, 2.3.1.86, 4.2.1.58
   (R)-3-Hydroxyoctanoyl-[acyl-carrier protein] <-> (2E)-Octenoyl-[acp] + H2O  (cytosol)
   Genes: asd:AS9A_3620 or lkm:EFP84_19320 or ntp:CRH09_08550

25. Trans Oct-2-Enoyl-[Acp] Reductase (rxn25746_c), EC 1.3.1.9, 2.3.1.86
   NAD + Octanoyl-ACP <-> NADH + H+ + (2E)-Octenoyl-[acp]  (cytosol)
   Genes: asd:AS9A_3620 or caba:SBC2_30110 or ntp:CRH09_08550

26. Enoyl-[Acyl-Carrier-Protein] Reductase (Nadph) (N-C8:0) (rxn34718_c), EC 1.3.1.10, 1.3.1.39, 2.3.1.85
   NADPH + H+ + (2E)-Octenoyl-[acp] <-> NADP + Octanoyl-ACP  (cytosol)
   Genes: lkm:EFP84_19320 or caba:SBC2_30110

27. Fatty-Acid Synthase (rxn31326_c), EC 2.3.1.85, 2.3.1.86, 4.2.1.59
   HMA <-> (2E)-Tetradecenoyl-[acp] + H2O  (cytosol)
   Genes: asd:AS9A_3620 or lkm:EFP84_19320 or ntp:CRH09_08550

28. C-acyltransferase(decarboxylating, oxoacyl- and enoyl-reducing) (rxn31275_c), EC 1.3.1.9, 2.3.1.86
   NAD + Myristoyl-ACP <-> NADH + 2 H+ + (2E)-Tetradecenoyl-[acp]  (cytosol)
   Genes: asd:AS9A_3620 or caba:SBC2_30110 or ntp:CRH09_08550

29. C-acyltransferase(decarboxylating, oxoacyl- and enoyl-reducing and (rxn30116_c), EC 1.3.1.10, 2.3.1.85
   NADP + Myristoyl-ACP <-> NADPH + 2 H+ + (2E)-Tetradecenoyl-[acp]  (cytosol)
   Genes: lkm:EFP84_19320 or caba:SBC2_30110

30. Fatty-Acid Synthase (rxn31322_c), EC 2.3.1.85, 2.3.1.86, 4.2.1.58
   D-3-Hydroxyhexanoyl-[acp] <-> H2O + (2E)-Hexenoyl-[acp]  (cytosol)
   Genes: asd:AS9A_3620 or lkm:EFP84_19320 or ntp:CRH09_08550

31. Trans Hex-2-Enoyl-[Acp]-Reductase (rxn25745_c), EC 1.3.1.9, 2.3.1.86
   NAD + Hexanoyl-ACP <-> (2E)-Hexenoyl-[acp] + NADH + H+  (cytosol)
   Genes: asd:AS9A_3620 or caba:SBC2_30110 or ntp:CRH09_08550

32. Enoyl-[Acyl-Carrier-Protein] Reductase (Nadph) (N-C6:0) (rxn34717_c), EC 1.3.1.10, 1.3.1.39, 2.3.1.85
   NADPH + H+ + (2E)-Hexenoyl-[acp] <-> NADP + Hexanoyl-ACP  (cytosol)
   Genes: lkm:EFP84_19320 or caba:SBC2_30110

33. Fatty-Acid Synthase (rxn31327_c), EC 2.3.1.85, 2.3.1.86, 4.2.1.61
   2 H+ + R-3-hydroxypalmitoyl-acyl-carrierprotein- <-> H2O + (2E)-Hexadecenoyl-[acp]  (cytosol)
   Genes: asd:AS9A_3620 or lkm:EFP84_19320 or ntp:CRH09_08550

34. 2enoyl-acp reductase (c16:0) (rxn31277_c), EC 1.3.1.9, 2.3.1.86
   NAD + hexadecanoyl-acp <-> (2E)-Hexadecenoyl-[acp] + NADH + H+  (cytosol)
   Genes: asd:AS9A_3620 or caba:SBC2_30110 or ntp:CRH09_08550

35. Hexadecanoyl-[Acyl-Carrier Protein:Malonyl-Coa (rxn31887_c), EC 1.3.1.10, 2.3.1.85
   NADPH + H+ + (2E)-Hexadecenoyl-[acp] <-> NADP + hexadecanoyl-acp  (cytosol)
   Genes: lkm:EFP84_19320 or caba:SBC2_30110

36. Fatty-Acid Synthase (rxn31324_c), EC 2.3.1.85, 2.3.1.86, 4.2.1.58
   (R)-3-Hydroxydecanoyl-[acyl-carrier protein] <-> H2O + H+ + (2E)-Decenoyl-[acp]  (cytosol)
   Genes: asd:AS9A_3620 or lkm:EFP84_19320 or ntp:CRH09_08550

37. 2enoyl-acp reductase (c10:0) (rxn31272_c), EC 1.3.1.9, 2.3.1.86
   NAD + Decanoyl-ACP <-> (2E)-Decenoyl-[acp] + NADH + 2 H+  (cytosol)
   Genes: asd:AS9A_3620 or caba:SBC2_30110 or ntp:CRH09_08550

38. Enoyl-[Acyl-Carrier-Protein] Reductase (Nadph) (N-C10:0) (rxn34709_c), EC 1.3.1.10, 2.3.1.85
   NADPH + 2 H+ + (2E)-Decenoyl-[acp] <-> NADP + Decanoyl-ACP  (cytosol)
   Genes: lkm:EFP84_19320 or caba:SBC2_30110

39. Crotonoyl-[Acyl-Carrier-Protein] Hydratase (rxn31321_c), EC 4.2.1.58
   (R)-3-Hydroxybutanoyl-[acyl-carrier protein] <-> H2O + But-2-enoyl-[acyl-carrier protein]  (cytosol)
   Genes: asd:AS9A_3620 or lkm:EFP84_19320 or ntp:CRH09_08550

40. 2enoyl-acp reductase (c4:0) (rxn31253_c), EC 1.3.1.9, 2.3.1.86
   NAD + Butyryl-ACP <-> But-2-enoyl-[acyl-carrier protein] + NADH + 2 H+  (cytosol)
   Genes: asd:AS9A_3620 or caba:SBC2_30110 or ntp:CRH09_08550

41. Enoyl-[Acyl-Carrier-Protein] Reductase (Nadph) (N-C4:0) (rxn34716_c), EC 1.3.1.10
   NADPH + 2 H+ + But-2-enoyl-[acyl-carrier protein] <-> NADP + Butyryl-ACP  (cytosol)
   Genes: lkm:EFP84_19320 or caba:SBC2_30110

42. Fatty-Acid Synthase (rxn31325_c), EC 2.3.1.85, 2.3.1.86, 4.2.1.58
   D-3-Hydroxydodecanoyl-[acp] <-> H2O + (2E)-Dodecenoyl-[acp]  (cytosol)
   Genes: asd:AS9A_3620 or lkm:EFP84_19320 or ntp:CRH09_08550

43. Trans Dodec-2-Enoyl-[Acp] Reductase (rxn25749_c), EC 1.3.1.9, 2.3.1.86
   NAD + Dodecanoyl-ACP <-> (2E)-Dodecenoyl-[acp] + NADH + 2 H+  (cytosol)
   Genes: asd:AS9A_3620 or caba:SBC2_30110 or ntp:CRH09_08550

44. Enoyl-[Acyl-Carrier-Protein] Reductase (Nadph) (N-C12:0) (rxn34710_c), EC 1.3.1.10, 1.3.1.39, 2.3.1.85
   NADPH + 2 H+ + (2E)-Dodecenoyl-[acp] <-> NADP + Dodecanoyl-ACP  (cytosol)
   Genes: lkm:EFP84_19320 or caba:SBC2_30110